Aliivibrio_sp__A37_bc81__testmultiplegenomes_RAST_fbamodel_SEED_model (TheMEMOLab/SalmonMicrobialGenomeAtlas_SMGA): Fructose and mannose metabolism
Organism: Aliivibrio sp.
4 reactions and 4 genes.
The model file names no subsystems; reactions are grouped by the subsystem or pathway that their identifiers have in BiGG, VMH, KEGG or MetaCyc, so a group may be only a fragment of its pathway.

reaction | equation | compartment | EC | gene rule | PMID
rxn01870_c0: D-Fructose 1-phosphate D-glyceraldehyde-3-phosphate-lyase | D-fructose-1-phosphate ⇌ Glycerone-phosphate + D-Glyceraldehyde | cytosol_0 | 4.1.2.13 | Aliivibrio_sp._A37_bc81__testmultiplegenomes.RAST.CDS.2497 | -
rxn06578_c0: Protein-N(pai)-phosphohistidine:sugar N(pai)-phosphotransferase | L-Sorbose + Protein N-pros-phosphohistidine ⇌ L-Sorbose 1P + Protein histidine | cytosol_0 | 2.7.1.69 | Aliivibrio_sp._A37_bc81__testmultiplegenomes.RAST.CDS.3279 | -
rxn01492_c0: ATP:D-fructose-1-phosphate 6-phosphotransferase | ATP + D-fructose-1-phosphate → ADP + H+ + D-fructose-1,6-bisphosphate | cytosol_0 | 2.7.1.56 | Aliivibrio_sp._A37_bc81__testmultiplegenomes.RAST.CDS.4006 | -
rxn01329_c0: D-Mannose 6-phosphate 1,6-phosphomutase | D-mannose-6-phosphate ⇌ D-Mannose1-phosphate | cytosol_0 | 5.4.2.8 | Aliivibrio_sp._A37_bc81__testmultiplegenomes.RAST.CDS.462 | -